# Polyketide sugar unit biosynthesis - Blastochloris tepida
KEGG pathway blag00523
Organism: Blastochloris tepida (Prokaryotes > Bacteria > Alphaproteobacteria > Blastochloris)
Projected from a reference pathway through KEGG orthologs, so not all of it need apply to this organism.
Class: Metabolism > Metabolism of terpenoids and polyketides

dTDP-L-Rha biosynthesis, Glc-1P => dTDP-L-Rha (module M00793, complete in this genome)
(1) D-Glucose 1-phosphate => dTDP-glucose. dTTP + D-Glucose 1-phosphate <=> Diphosphate + dTDP-glucose (R02328, EC 2.7.7.24). Catalysed by glucose-1-phosphate thymidylyltransferase: rmlA (BLTE_21320).
(2) dTDP-glucose => dTDP-4-oxo-6-deoxy-D-glucose. dTDP-glucose <=> dTDP-4-oxo-6-deoxy-D-glucose + H2O (R06513, EC 4.2.1.46). Catalysed by dTDP-glucose 4,6-dehydratase: rffG (BLTE_24730).
(3) dTDP-4-oxo-6-deoxy-D-glucose <=> dTDP-4-dehydro-beta-L-rhamnose (R06514, EC 5.1.3.13). Catalysed by dTDP-4-dehydrorhamnose 3,5-epimerase: rfbC (BLTE_13780).
(4) dTDP-4-dehydro-beta-L-rhamnose => dTDP-L-rhamnose. dTDP-L-rhamnose + NADP+ <=> dTDP-4-dehydro-beta-L-rhamnose + NADPH + H+ (R02777, EC 1.1.1.133). Catalysed by dTDP-4-dehydrorhamnose reductase: BLTE_13790.

Modules complete in this genome
dTDP-L-Rha biosynthesis, Glc-1P => dTDP-L-Rha (M00793)
